# Carbohydrate metabolism > sucrose metabolism > degradation > invertase activities > alkaline sucrose-specific invertase (CIN)

Organism: Tarenaya hassleriana
Source: MapMan bin assignment (PLAZA 5.0)

Genes assigned to this bin (10):
- THA.LOC104800117
- THA.LOC104804339
- THA.LOC104806789
- THA.LOC104807278
- THA.LOC104810901
- THA.LOC104816359
- THA.LOC104818866
- THA.LOC104821743
- THA.LOC104823715
- THA.LOC104825887

Identifier: 3.1.4.1.3
Parent bin: Carbohydrate metabolism > sucrose metabolism > degradation > invertase activities
